Glycerol degradation via glycerol kinase pathway in Marinobacter maroccanus

Class: Polyol metabolism. Proteins placed by automatic annotation (unreviewed entries).

Sub-pathway: sn-glycerol 3-phosphate from glycerol
Step 1 of 1: glycerol kinase (EC 2.7.1.30). Genes: glpK (KEHDKFFH_15945, A0A2S5Z6Z0), glpK (KEHDKFFH_11775, A0A2S5Z9B3)
  glycerol + ATP = sn-glycerol 3-phosphate + ADP + H(+) [RHEA:21644]
